Organism: Xenorhabdus kozodoii. Proteins placed by automatic annotation (unreviewed entries).

Member: dTDP-4-amino-4,6-dideoxygalactose transaminase (EC 2.6.1.59). Genes: wecE (Xkoz_00361, A0A2D0LGK7)
  dTDP-4-amino-4,6-dideoxy-alpha-D-galactose + 2-oxoglutarate = dTDP-4-dehydro-6-deoxy-alpha-D-glucose + L-glutamate [RHEA:10368]
Member: UDP-N-acetylglucosamine 2-epimerase (non-hydrolyzing) (EC 5.1.3.14). Genes: wecB (Xkoz_00356, A0A2D0LGI5)
  UDP-N-acetyl-alpha-D-glucosamine = UDP-N-acetyl-alpha-D-mannosamine [RHEA:17213]
Member: UDP-N-acetyl-D-mannosamine dehydrogenase (EC 1.1.1.336). Genes: wecC (Xkoz_00357, A0A2D0LGS2)
  UDP-N-acetyl-alpha-D-mannosamine + 2 NAD(+) + H2O = UDP-N-acetyl-alpha-D-mannosaminouronate + 2 NADH + 3 H(+) [RHEA:25780]
Member: UDP-N-acetylglucosamine--undecaprenyl-phosphate N-acetylglucosaminephosphotransferase (EC 2.7.8.33). Genes: wecA (Xkoz_00354, A0A2D0LGR0)
  di-trans,octa-cis-undecaprenyl phosphate + UDP-N-acetyl-alpha-D-glucosamine = N-acetyl-alpha-D-glucosaminyl-di-trans,octa-cis-undecaprenyl diphosphate + UMP [RHEA:28090]
Member: lipopolysaccharide N-acetylmannosaminouronosyltransferase (EC 2.4.1.180). Genes: wecG (Xkoz_00365, A0A2D0LGU6)
  UDP-N-acetyl-alpha-D-mannosaminouronate + N-acetyl-alpha-D-glucosaminyl-di-trans,octa-cis-undecaprenyl diphosphate = beta-D-ManNAcA-(1->4)-alpha-D-GlcNAc-di-trans,octa-cis-undecaprenyl diphosphate + UDP + H(+) [RHEA:28366]
Member: TDP-N-acetylfucosamine:lipid II N-acetylfucosaminyltransferase (EC 2.4.1.325). Genes: wecF (Xkoz_00363, A0A2D0LGS4)
  beta-D-ManNAcA-(1->4)-alpha-D-GlcNAc-di-trans,octa-cis-undecaprenyl diphosphate + dTDP-4-acetamido-4,6-dideoxy-alpha-D-galactose = alpha-D-FucNAc4-(1->4)-beta-D-ManNAcA-(1->4)-D-GlcNAc-undecaprenyl diphosphate + dTDP + H(+) [RHEA:28759]
Member: dTDP-4-amino-4,6-dideoxy-D-galactose acyltransferase (EC 2.3.1.210). Genes: wecD (Xkoz_00360, A0A2D0LGL2)
  dTDP-4-amino-4,6-dideoxy-alpha-D-galactose + acetyl-CoA = dTDP-4-acetamido-4,6-dideoxy-alpha-D-galactose + CoA + H(+) [RHEA:34443]
Other members. Genes: wzyE (Xkoz_00364, A0A2D0LGR9), wzxE (Xkoz_00362, A0A2D0LGT5), wzzE (Xkoz_00355, A0A2D0LGU0)

Pathway: enterobacterial common antigen biosynthesis (bacterial outer membrane biogenesis) in Xenorhabdus kozodoii.
